Isomerases: racemases and epimerases (EC 5.1) in the metabolic network rhea_LEIIN of Leishmania infantum

- NAD(P)H-hydrate epimerase: (6S)-NADHX <=> (6R)-NADHX [generic compartment 1]. Genes: LINJ_14_1270. EC 5.1.99.6
- NAD(P)H-hydrate epimerase: (6S)-NADPHX <=> (6R)-NADPHX [generic compartment 1]. Genes: LINJ_14_1270. EC 5.1.99.6
